Pyrimidine salvage in Methylophaga nitratireducenticrescens JAM1

Genome GCF_000260985.4 (Gammaproteobacteria); 4 of 11 orthologous groups present.

- SsnA, Cytosine deaminase (COG0402; EC 3.5.4.1): Q7A_RS04630 (WP_014706172.1, 439 aa)
  cytosine + H2O + H(+) = uracil + NH4(+)
- PyrR, Uracil phosphoribosyltransferase (COG2065; EC 2.4.2.9): Q7A_RS01210 (WP_041354201.1, 176 aa)
  UMP + diphosphate = 5-phospho-alpha-D-ribose 1-diphosphate + uracil
- NrdB, Ribonucleotide reductase beta subunit (COG0208; EC 1.17.4.1): Q7A_RS09075 (WP_014707051.1, 382 aa)
  a 2'-deoxyribonucleoside 5'-diphosphate + [thioredoxin]-disulfide + H2O = a ribonucleoside 5'-diphosphate + [thioredoxin]-dithiol
- NrdA, Ribonucleotide reductase alpha subunit (COG0209; EC 1.17.4.1): Q7A_RS09080 (WP_014707052.1, 955 aa)
  a 2'-deoxyribonucleoside 5'-diphosphate + [thioredoxin]-disulfide + H2O = a ribonucleoside 5'-diphosphate + [thioredoxin]-dithiol
Not found in this genome: Cdd (COG0295), Upp (COG0035), Udk (COG0572), DeoA (COG0213), Tdk (COG1435), Udp (COG2820), URH1 (COG1957)
